Organism: Xanthomarina gelatinilytica. Proteins placed by automatic annotation (unreviewed entries).

Sub-pathway: dUMP from dCTP (dUTP route)
Step 2 of 2: dUTP diphosphatase (EC 3.6.1.23). Genes: dut (D778_01892, M7MIA2)
  dUTP + H2O = dUMP + diphosphate + H(+) [RHEA:10248]

Pathway: dUMP biosynthesis (pyrimidine metabolism) in Xanthomarina gelatinilytica.
